EMBL GEMs Pseudooceanicola nanhaiensis DSM 18065: Glutamate metabolism
Organism: Pseudooceanicola nanhaiensis DSM 18065
4 reactions and 9 genes.
The model file names no subsystems; reactions are grouped by the subsystem or pathway that their identifiers have in BiGG, VMH, KEGG or MetaCyc, so a group may be only a fragment of its pathway.

- ATP + L-Glutamate + Ammonium => ADP + L-Glutamine + H+ + Phosphate in the cytosol. Glutamine synthetase (EC 6.3.1.2), encoded by glnT or glnA or Q344_RS0107725.
- 2-Oxoglutarate + L-Glutamine + H+ + NADPH => 2 L-Glutamate + NADP+ in the cytosol. Glutamate synthase (NADPH) (EC 1.4.1.13), encoded by (Q344_RS0102115 and Q344_RS0106435) or (gltB and Q344_RS0111850).
- L-Glutamate + H2O + NAD+ => 2-Oxoglutarate + H+ + NADH + Ammonium in the cytosol. Glutamate dehydrogenase  NAD (EC 1.4.1.4), encoded by Q344_RS0120025.
- L-Glutamate + H2O + NADP+ <=> 2-Oxoglutarate + H+ + NADPH + Ammonium in the cytosol. Glutamate dehydrogenase (NADP) (EC 1.4.1.4), encoded by Q344_RS0115865 or Q344_RS0120025.